# Hepatocellular carcinoma - Cebus imitator (Panamanian white-faced capuchin)
KEGG pathway cimi05225
Organism: Cebus imitator (Panamanian white-faced capuchin) (Eukaryotes > Animals > Mammals > Primates)
Genes are placed on KEGG's reference pathway by orthology. The organism may not use every step.
Class: Human Diseases > Cancer: specific types

## Interactions and regulation (reference wiring, genes placed by orthology)
  TGFA activates EGFR.
  EGFR activates SHC1 group (SHC1, SHC2, SHC3, SHC4) and PIK3CD group (PIK3CD, PIK3CA, PIK3CB, PIK3R2, PIK3R1, PIK3R3).
  EGFR indirectly activates PLCG1/PLCG2.
  SHC1 group activates GRB2.
  GRB2 activates SOS2/SOS1.
  SOS2/SOS1 activates HRAS group (HRAS, KRAS, NRAS, 108289201 [NRAS]).
  HRAS group activates ARAF/BRAF/RAF1.
  ARAF/BRAF/RAF1 activates MAP2K2/108282680 [MAP2K1] by phosphorylation.
  MAP2K2/108282680 [MAP2K1] activates MAPK1/MAPK3 by phosphorylation.
  PLCG1/PLCG2 activates D-myo-Inositol 1,4,5-trisphosphate and Diacylglycerol.
  Diacylglycerol activates PRKCA/PRKCB/PRKCG.
  PRKCA/PRKCB/PRKCG activates ELK1.
  PIK3CD group activates Phosphatidylinositol-3,4,5-trisphosphate.
  Phosphatidylinositol-3,4,5-trisphosphate activates AKT2/AKT1/AKT3.
  AKT2/AKT1/AKT3 indirectly activates MTOR.
  AKT2/AKT1/AKT3 inhibits BAD.
  BAD inhibits BCL2L1.
  MTOR activates RPS6KB2/RPS6KB1.
  Calcium cation activates PRKCA/PRKCB/PRKCG.
  RB1 has lost its interaction with E2F1/E2F2/E2F3.
  IGF2 activates IGF1R.
  IGF1R activates SHC1 group and PIK3CD group.
  TERT activates DNA.
  PTEN has lost its interaction with Phosphatidylinositol-3,4,5-trisphosphate.
  TP53 has lost its interaction with CDKN1A, GADD45B/GADD45G/GADD45A, BAX/108287107 [BAX], BAK1, DDB2 and POLK.
  CDKN2A has lost its interaction with the complex of CDK4 group (CDK4, CDK6, 108304334 [CDK4], 108313247 [CDK4]) + CCND1.
  The complex of CDK4 group + CCND1 phosphorylates RB1.
  RB1 dissociates from E2F1/E2F2/E2F3.
  TGFB1/TGFB2/TGFB3 activates the complex of TGFBR1 + TGFBR2.
  The complex of TGFBR1 + TGFBR2 has lost its interaction with SMAD2/SMAD3.
  SMAD2/SMAD3 binds SMAD4.
  WNT1 group (WNT1, WNT2B, WNT2, WNT3, WNT3A, WNT4, WNT5A, WNT5B, WNT6, WNT7A, WNT7B, WNT8A, WNT8B, WNT9B, WNT9A, WNT10A, WNT10B, WNT11, WNT16) activates the complex of LRP6/LRP5 + FZD7 group (FZD7, FZD1, FZD2, FZD3, FZD4, FZD8, FZD5, FZD6, FZD10, FZD9).
  FZD7 group activates DVL2 group (DVL2, DVL3, DVL1, 108289056 [DVL]).
  DVL2 group binds FRAT1/FRAT2.
  DVL2 group inhibits GSK3B.
  Superoxide inhibits KEAP1.
  KEAP1 inhibits NFE2L2.
  Acrolein inhibits KEAP1.
  Hydroperoxyl radical inhibits KEAP1.
  4-Hydroxynonenal inhibits KEAP1.
  The complex of AXIN1/AXIN2 + APC2/APC + GSK3B inhibits the complex of CSNK1A1/CSNK1A1L/108283379 [CSNK1A] + CTNNB1 by phosphorylation.
  Hydrogen peroxide inhibits KEAP1.
  Nitric oxide inhibits KEAP1.
  CTNNB1 activates TCF7 group (TCF7, TCF7L1, LEF1, 108311134 [TCF7L2]).
  TCF7 group induces expression of MYC and CCND1.
  Hydroxyl radical inhibits KEAP1.
  NFE2L2 induces expression of HMOX1, NQO1, GSTM3 group (GSTM3, GSTO2, GSTO1, MGST2, MGST1, MGST3, GSTP1, 108281757 [GST], 108282243 [GST], 108282244 [GST], 108283122 [GST], 108291534 [GST], 108294970 [GST], 108302705 [GST], 108314127 [GST], 108314132 [GST], 108314134 [GST], 108314137 [GST]) and TXNRD2/TXNRD3/TXNRD1.
  HGF activates MET.
  MET activates GRB2 and GAB1.
  GAB1 activates PIK3CD group.
  AKT2/AKT1/AKT3 inhibits BAD by phosphorylation.
  The complex of ARID1A/ARID1B + ACTG1 group (ACTG1, ACTB, 108290515 [ACTB_G1], 108314985 [ACTB_G1]) + PHF10/DPF1/DPF3 + ACTL6A/ACTL6B + SMARCD3/SMARCD1/SMARCD2 + SMARCE1/108281642 [SMARCE1] binds the complex of SMARCB1/108315599 [SMARCB1] + SMARCC1/SMARCC2 + SMARCA2/SMARCA4.
  The complex of SMARCB1/108315599 [SMARCB1] + SMARCC1/SMARCC2 + SMARCA2/SMARCA4 binds the complex of ARID2 + PBRM1 + SMARCE1/108281642 [SMARCE1] + BRD7 + ACTG1 group + ACTL6A/ACTL6B + SMARCD3/SMARCD1/SMARCD2 + PHF10/DPF1/DPF3.

## Genes
  WNT2B (108301213): protein Wnt-2b [K00182]
  WNT2 (108308992): protein Wnt-2 [K00182]
  WNT3 (108296722): proto-oncogene Wnt-3 [K00312]
  WNT3A (108306898): protein Wnt-3a [K00312]
  NQO1 (108311775): NAD(P)H dehydrogenase [quinone] 1 isoform X1 [K00355; EC 1.6.5.2]
  WNT4 (108296623): protein Wnt-4 [K00408]
  WNT5A (108314559): protein Wnt-5a isoform X1 [K00444]
  WNT5B (108315842): protein Wnt-5b [K00444]
  WNT6 (108309074): protein Wnt-6 [K00445]
  HMOX1 (108286315): heme oxygenase 1 [K00510; EC 1.14.14.18]
  WNT7A (108286911): protein Wnt-7a isoform X1 [K00572]
  WNT7B (108304973): protein Wnt-7b isoform X2 [K00572]
  WNT8A (108284297): protein Wnt-8a [K00714]
  WNT8B (108306366): protein Wnt-8b [K00714]
  108281757: LOW QUALITY PROTEIN: glutathione S-transferase Mu 2-like [K00799; EC 2.5.1.18]
  108282243: glutathione S-transferase theta-4-like [K00799; EC 2.5.1.18]
  108282244: glutathione S-transferase theta-1 isoform X2 [K00799; EC 2.5.1.18]
  108283122: glutathione S-transferase Mu 4 [K00799; EC 2.5.1.18]
  GSTM3 (108283127): glutathione S-transferase Mu 3 [K00799; EC 2.5.1.18]
  GSTO2 (108284156): glutathione S-transferase omega-2 isoform X1 [K00799; EC 2.5.1.18]
  GSTO1 (108284157): glutathione S-transferase omega-1 isoform X1 [K00799; EC 2.5.1.18]
  MGST2 (108285583): microsomal glutathione S-transferase 2 isoform X1 [K00799; EC 2.5.1.18]
  108291534: glutathione S-transferase A3-like [K00799; EC 2.5.1.18]
  108294970: glutathione S-transferase A3-like [K00799; EC 2.5.1.18]
  108302705: LOW QUALITY PROTEIN: glutathione S-transferase Mu 2-like [K00799; EC 2.5.1.18]
  MGST1 (108304521): microsomal glutathione S-transferase 1 [K00799; EC 2.5.1.18]
  MGST3 (108308297): microsomal glutathione S-transferase 3 [K00799; EC 2.5.1.18]
  108314127: glutathione S-transferase A1 isoform X1 [K00799; EC 2.5.1.18]
  108314132: glutathione S-transferase A3 isoform X1 [K00799; EC 2.5.1.18]
  108314134: glutathione S-transferase A4-like isoform X1 [K00799; EC 2.5.1.18]
  108314137: glutathione S-transferase A4 [K00799; EC 2.5.1.18]
  PIK3CD (108286022): phosphatidylinositol 4,5-bisphosphate 3-kinase catalytic subunit delta isoform isoform X1 [K00922; EC 2.7.1.153]
  PIK3CA (108287732): phosphatidylinositol 4,5-bisphosphate 3-kinase catalytic subunit alpha isoform [K00922; EC 2.7.1.153]
  PIK3CB (108300786): phosphatidylinositol 4,5-bisphosphate 3-kinase catalytic subunit beta isoform isoform X1 [K00922; EC 2.7.1.153]
  WNT9B (108296730): protein Wnt-9b [K01064]
  WNT9A (108306896): protein Wnt-9a [K01064]
  PTEN (108309821): phosphatidylinositol 3,4,5-trisphosphate 3-phosphatase and dual-specificity protein phosphatase PTEN isoform X2 [K01110; EC 3.1.3.16, 3.1.3.48, 3.1.3.67]
  PLCG1 (108291487): 1-phosphatidylinositol 4,5-bisphosphate phosphodiesterase gamma-1 [K01116; EC 3.1.4.11]
  WNT10A (108309075): protein Wnt-10a [K01357]
  WNT10B (108316035): protein Wnt-10b [K01357]
  WNT11 (108307609): protein Wnt-11 [K01384]
  WNT16 (108292788): protein Wnt-16 [K01558]
  APC2 (108293133): adenomatous polyposis coli protein 2 [K02085]
  APC (108303383): adenomatous polyposis coli protein isoform X1 [K02085]
  108304334: LOW QUALITY PROTEIN: cyclin-dependent kinase 4-like [K02089; EC 2.7.11.22]
  CDK4 (108309741): cyclin-dependent kinase 4 [K02089; EC 2.7.11.22]
  108313247: cyclin-dependent kinase 4-like [K02089; EC 2.7.11.22]
  CDK6 (108309877): cyclin-dependent kinase 6 isoform X1 [K02091; EC 2.7.11.22]
  CTNNB1 (108312809): catenin beta-1 isoform X1 [K02105]
  AXIN1 (108290841): axin-1 isoform X1 [K02157]
  BAD (108310302): bcl2-associated agonist of cell death isoform X1 [K02158]
  BAX (108283911): apoptosis regulator BAX [K02159]
  108287107: apoptosis regulator BAX [K02159]
  FZD2 (108318308): frizzled-2 [K02235]
  FZD3 (108312490): frizzled-3 isoform X1 [K02329]
  108289056: LOW QUALITY PROTEIN: segment polarity protein dishevelled homolog DVL-3-like [K02353]
  DVL2 (108306601): segment polarity protein dishevelled homolog DVL-2 isoform X1 [K02353]
  DVL3 (108311070): segment polarity protein dishevelled homolog DVL-3 isoform X2 [K02353]
  DVL1 (108313930): segment polarity protein dishevelled homolog DVL-1 isoform X1 [K02353]
  FZD4 (108290723): frizzled-4 isoform X1 [K02354]
  FZD8 (108309175): frizzled-8 [K02375]
  FZD5 (108316712): frizzled-5 [K02375]
  FZD6 (108304662): frizzled-6 [K02376]
  FZD7 (108295974): frizzled-7 [K02432]
  FZD1 (108309892): frizzled-1 [K02432]
  TCF7 (108307147): LOW QUALITY PROTEIN: transcription factor 7 [K02620]
  PIK3R2 (108284538): phosphatidylinositol 3-kinase regulatory subunit beta [K02649]
  PIK3R1 (108295514): phosphatidylinositol 3-kinase regulatory subunit alpha isoform X1 [K02649]
  PIK3R3 (108312772): phosphatidylinositol 3-kinase regulatory subunit gamma isoform X1 [K02649]
  PRKCA (108281637): protein kinase C alpha type [K02677; EC 2.7.11.13]
  HRAS (108288791): GTPase HRas isoform X1 [K02833]
  FZD10 (108286590): frizzled-10 [K02842]
  FZD9 (108307909): frizzled-9 [K02842]
  LRP6 (108303890): low density lipoprotein receptor-related protein 5/6 [K03068]
  LRP5 (108310167): low density lipoprotein receptor-related protein 5/6 [K03068]
  FRAT1 (108285514): frequently rearranged in advanced T-cell lymphomas 1 [K03069]
  GSK3B (108292532): glycogen synthase kinase-3 beta isoform X1 [K03083; EC 2.7.11.26]
  FRAT2 (108285512): frequently rearranged in advanced T-cell lymphomas 2 [K03096]
  SOS2 (108287976): son of sevenless homolog 2 isoform X1 [K03099]
  SOS1 (108293763): son of sevenless homolog 1 [K03099]
  WNT1 (108316031): proto-oncogene Wnt-1 [K03209]
  POLK (108303724): DNA polymerase kappa isoform X1 [K03511; EC 2.7.7.7]
  EGFR (108294535): epidermal growth factor receptor isoform X1 [K04361; EC 2.7.10.1]
  GRB2 (108309416): growth factor receptor-bound protein 2 [K04364]
  BRAF (108283419): serine/threonine-protein kinase B-raf isoform X1 [K04365; EC 2.7.11.1]
  RAF1 (108284634): RAF proto-oncogene serine/threonine-protein kinase isoform X1 [K04366; EC 2.7.11.1]
  108282680: dual specificity mitogen-activated protein kinase kinase 1-like [K04368; EC 2.7.12.2]
  MAP2K2 (108288453): dual specificity mitogen-activated protein kinase kinase 2 [K04369; EC 2.7.12.2]
  MAPK1 (108296197): mitogen-activated protein kinase 1 [K04371; EC 2.7.11.24]
  MAPK3 (108296669): mitogen-activated protein kinase 3 [K04371; EC 2.7.11.24]
  ELK1 (108295535): ETS domain-containing protein Elk-1 [K04375]
  MYC (108283896): myc proto-oncogene protein [K04377]
  AXIN2 (108281649): axin-2 isoform X1 [K04385]
  TGFBR2 (108299396): TGF-beta receptor type-2 isoform X1 [K04388; EC 2.7.11.30]
  GADD45B (108288511): growth arrest and DNA damage-inducible protein GADD45 beta [K04402]
  GADD45G (108304315): growth arrest and DNA damage-inducible protein GADD45 gamma [K04402]
  GADD45A (108307085): growth arrest and DNA damage-inducible protein GADD45 alpha [K04402]
  TP53 (108306559): cellular tumor antigen p53 isoform X1 [K04451]
  AKT2 (108285792): RAC-beta serine/threonine-protein kinase isoform X1 [K04456; EC 2.7.11.1]
  AKT1 (108287186): RAC-alpha serine/threonine-protein kinase [K04456; EC 2.7.11.1]
  AKT3 (108306856): RAC-gamma serine/threonine-protein kinase isoform X1 [K04456; EC 2.7.11.1]
  TCF7L1 (108295686): transcription factor 7-like 1 [K04490]
  108311134: transcription factor 7-like 2 isoform X1 [K04491]
  LEF1 (108289579): lymphoid enhancer-binding factor 1 [K04492]
  SMAD2 (108305119): mothers against decapentaplegic homolog 2 [K04500]
  SMAD4 (108305081): mothers against decapentaplegic homolog 4 [K04501]
  CCND1 (108294139): G1/S-specific cyclin-D1 [K04503]
  BCL2L1 (108293471): bcl-2-like protein 1 [K04570]
  TGFBR1 (108303878): TGF-beta receptor type-1 isoform X1 [K04674; EC 2.7.11.30]
  RPS6KB2 (108310354): ribosomal protein S6 kinase beta-2 [K04688; EC 2.7.11.1]
  RPS6KB1 (108312078): ribosomal protein S6 kinase beta-1 isoform X1 [K04688; EC 2.7.11.1]
  IGF1R (108294997): insulin-like growth factor 1 receptor [K05087; EC 2.7.10.1]
  MET (108308984): hepatocyte growth factor receptor isoform X1 [K05099; EC 2.7.10.1]
  HGF (108300342): hepatocyte growth factor isoform X2 [K05460]
  NFE2L2 (108307320): nuclear factor erythroid 2-related factor 2 isoform X1 [K05638]
  108290515: actin, muscle [K05692]
  ACTG1 (108301684): actin, cytoplasmic 2 [K05692]
  ACTB (108308136): actin, cytoplasmic 1 [K05692]
  108314985: actin, cytoplasmic 1-like [K05692]
  PLCG2 (108313460): 1-phosphatidylinositol 4,5-bisphosphate phosphodiesterase gamma-2 isoform X1 [K05859; EC 3.1.4.11]
  SHC1 (108292463): SHC-transforming protein 1 isoform X1 [K06279]
  RB1 (108309540): retinoblastoma-associated protein isoform X1 [K06618]
  E2F3 (108314944): transcription factor E2F3 isoform X3 [K06620]
  CDKN2A (108316279): cyclin-dependent kinase inhibitor 2A isoform X2 [K06621]
  CDKN1A (108299987): cyclin-dependent kinase inhibitor 1 [K06625]
  MTOR (108285700): serine/threonine-protein kinase mTOR [K07203; EC 2.7.11.1]
  KRAS (108300272): GTPase KRas isoform X2 [K07827]
  108289201: GTPase NRas-like [K07828]
  NRAS (108301162): GTPase NRas isoform X2 [K07828]
  TGFA (108299641): protransforming growth factor alpha isoform X1 [K08774]
  ARAF (108295532): serine/threonine-protein kinase A-Raf isoform X1 [K08845; EC 2.7.11.1]
  108283379: casein kinase I-like [K08957; EC 2.7.11.1]
  CSNK1A1 (108306412): casein kinase I isoform X1 [K08957; EC 2.7.11.1]
  CSNK1A1L (108310833): casein kinase I [K08957; EC 2.7.11.1]
  E2F2 (108308638): transcription factor E2F2 [K09389]
  GAB1 (108308590): GRB2-associated-binding protein 1 isoform X2 [K09593]
  DDB2 (108304850): DNA damage-binding protein 2 isoform X1 [K10140]
  KEAP1 (108283686): kelch-like ECH-associated protein 1 [K10456]
  TERT (108294169): telomerase reverse transcriptase [K11126; EC 2.7.7.49]
  ACTL6A (108287736): actin-like protein 6A isoform X1 [K11340]
  SMARCA2 (108281417): probable global transcription activator SNF2L2 isoform X1 [K11647; EC 5.6.2.-]
  SMARCA4 (108282023): transcription activator BRG1 [K11647; EC 5.6.2.-]
  SMARCB1 (108282237): SWI/SNF-related matrix-associated actin-dependent regulator of chromatin subfamily B member 1 isoform X1 [K11648]
  108315599: SWI/SNF-related matrix-associated actin-dependent regulator of chromatin subfamily B member 1-like [K11648]
  SMARCC1 (108305371): SWI/SNF complex subunit SMARCC1 [K11649]
  SMARCC2 (108309766): SWI/SNF complex subunit SMARCC2 [K11649]
  SMARCD3 (108297562): SWI/SNF-related matrix-associated actin-dependent regulator of chromatin subfamily D member 3 isoform X1 [K11650]
  SMARCD1 (108316080): SWI/SNF-related matrix-associated actin-dependent regulator of chromatin subfamily D member 1 isoform X1 [K11650]
  SMARCD2 (108318263): SWI/SNF-related matrix-associated actin-dependent regulator of chromatin subfamily D member 2 [K11650]
  SMARCE1 (108281556): SWI/SNF-related matrix-associated actin-dependent regulator of chromatin subfamily E member 1 [K11651]
  108281642: SWI/SNF-related matrix-associated actin-dependent regulator of chromatin subfamily E member 1 isoform X1 [K11651]
  ACTL6B (108307982): actin-like protein 6B isoform X1 [K11652]
  ARID1A (108308799): AT-rich interactive domain-containing protein 1A isoform X1 [K11653]
  ARID1B (108310337): AT-rich interactive domain-containing protein 1B isoform X1 [K11653]
  BRD7 (108305479): bromodomain-containing protein 7 isoform X1 [K11723]
  PBRM1 (108311737): protein polybromo-1 isoform X1 [K11757]
  ARID2 (108305101): AT-rich interactive domain-containing protein 2 [K11765]
  TGFB1 (108285710): transforming growth factor beta-1 proprotein [K13375]
  TGFB2 (108302657): transforming growth factor beta-2 proprotein isoform X1 [K13376]
  TGFB3 (108304431): transforming growth factor beta-3 proprotein isoform X1 [K13377]
  IGF2 (108288725): insulin-like growth factor II isoform X1 [K13769]
  BAK1 (108300037): bcl-2 homologous antagonist/killer [K14021]
  SHC2 (108297501): SHC-transforming protein 2 [K17447]
  SHC3 (108304324): SHC-transforming protein 3 isoform X1 [K17448]
  SHC4 (108315604): SHC-transforming protein 4 [K17449]
  E2F1 (108292968): transcription factor E2F1 [K17454]
  PRKCB (108308532): protein kinase C beta type isoform X1 [K19662; EC 2.7.11.13]
  PRKCG (108282129): protein kinase C gamma type [K19663; EC 2.7.11.13]
  TXNRD2 (108291624): thioredoxin reductase 2, mitochondrial isoform X1 [K22182; EC 1.8.1.9]
  TXNRD3 (108294195): thioredoxin reductase 3 [K22182; EC 1.8.1.9]
  TXNRD1 (108312501): thioredoxin reductase 1, cytoplasmic isoform X1 [K22182; EC 1.8.1.9]
  PHF10 (108288634): PHD finger protein 10 isoform X1 [K22197]
  DPF1 (108287902): zinc finger protein neuro-d4 isoform X2 [K22198]
  DPF3 (108304503): zinc finger protein DPF3 isoform X2 [K22198]
  SMAD3 (108282687): mothers against decapentaplegic homolog 3 [K23605]
  GSTP1 (108310189): glutathione S-transferase P [K23790; EC 2.5.1.18]
